UMP biosynthesis via de novo pathway in Anaeromyces robustus

Class: Pyrimidine metabolism. Proteins placed by automatic annotation (unreviewed entries).

Sub-pathway: (S)-dihydroorotate from bicarbonate
Step 2 of 3: aspartate carbamoyltransferase (EC 2.1.3.2); carbamoyl-phosphate synthase (glutamine-hydrolyzing) (EC 6.3.5.5); carbamoyl-phosphate synthase (ammonia) (EC 6.3.4.16); glutaminase (EC 3.5.1.2). Genes: BCR32DRAFT_209269 (A0A1Y1WRZ8)
  carbamoyl phosphate + L-aspartate = N-carbamoyl-L-aspartate + phosphate + H(+) [RHEA:20013]
  hydrogencarbonate + L-glutamine + 2 ATP + H2O = carbamoyl phosphate + L-glutamate + 2 ADP + phosphate + 2 H(+) [RHEA:18633]
  hydrogencarbonate + NH4(+) + 2 ATP = carbamoyl phosphate + 2 ADP + phosphate + 2 H(+) [RHEA:18029]
  L-glutamine + H2O = L-glutamate + NH4(+) [RHEA:15889]

Sub-pathway: orotate from (S)-dihydroorotate (quinone route)
Step 1 of 1: dihydroorotate dehydrogenase (quinone) (EC 1.3.5.2). Genes: BCR32DRAFT_228205 (A0A1Y1XN91)
  (S)-dihydroorotate + a quinone = orotate + a quinol [RHEA:30187]

Sub-pathway: UMP from orotate
Step 2 of 2: orotidine-5'-phosphate decarboxylase (EC 4.1.1.23). Genes: BCR32DRAFT_298238 (A0A1Y1VRW5)
  orotidine 5'-phosphate + H(+) = UMP + CO2 [RHEA:11596]

Not placed at a step:
Other members. Genes: BCR32DRAFT_328093 (A0A1Y1X293), BCR32DRAFT_231656 (A0A1Y1XAN6)
